Cell cycle organisation > germline development
Asparagus officinalis, MapMan bin assignment (PLAZA 5.0)

Identifier: 13.7
Parent bin: Cell cycle organisation
Child terms with annotated genes: Cell cycle organisation > germline development > male germ cell division (6); Cell cycle organisation > germline development > gamete fusion (6); Cell cycle organisation > germline development > central cell fertilization (2); Cell cycle organisation > germline development > embryogenesis (5)

Cell cycle organisation > germline development > male germ cell division (6):
- evm.TU.AsparagusV1_03.2138.V1.1
- evm.TU.AsparagusV1_03.2148.V1.1
- evm.TU.AsparagusV1_04.1631.V1.1
- evm.TU.AsparagusV1_04.3297.V1.1
- evm.TU.AsparagusV1_04.403.V1.1
- evm.TU.AsparagusV1_10.761.V1.1

Cell cycle organisation > germline development > gamete fusion (6):
evm.TU.AsparagusV1_03.2102.V1.1, evm.TU.AsparagusV1_04.385.V1.1, evm.TU.AsparagusV1_05.2582.V1.1, evm.TU.AsparagusV1_08.1673.V1.1, evm.TU.AsparagusV1_08.393.V1.1, evm.TU.AsparagusV1_Unassigned.553.V1.1

Cell cycle organisation > germline development > central cell fertilization (2):
evm.TU.AsparagusV1_04.1963.V1.1, evm.TU.AsparagusV1_04.1966.V1.1

Cell cycle organisation > germline development > embryogenesis (5):
evm.TU.AsparagusV1_01.3384.V1.1, evm.TU.AsparagusV1_03.426.V1.1, evm.TU.AsparagusV1_05.1465.V1.1, evm.TU.AsparagusV1_05.1646.V1.1, evm.TU.AsparagusV1_05.2604.V1.1
